# Lipid metabolism > lipid trafficking > endoplasmic reticulum-plastid lipid transfer > lipid trafficking cofactor (TGD4)

Organism: Aegilops tauschii
Source: MapMan bin assignment (PLAZA 5.0)

Genes assigned to this bin (1):
- AET3Gv20391600

Identifier: 5.8.2.3
Parent bin: Lipid metabolism > lipid trafficking > endoplasmic reticulum-plastid lipid transfer
